Lipid metabolism > phytosterol biosynthesis > phytosterol esterification
Zea mays, MapMan bin assignment (PLAZA 5.0)

Identifier: 5.5.4
Parent bin: Lipid metabolism > phytosterol biosynthesis
Child terms with annotated genes: Lipid metabolism > phytosterol biosynthesis > phytosterol esterification > phospholipid:sterol acyltransferase (2); Lipid metabolism > phytosterol biosynthesis > phytosterol esterification > acyl-CoA:cholesterol acyltransferase (4)

Lipid metabolism > phytosterol biosynthesis > phytosterol esterification > phospholipid:sterol acyltransferase (2):
LOC100384378 Zm00001eb037190

Lipid metabolism > phytosterol biosynthesis > phytosterol esterification > acyl-CoA:cholesterol acyltransferase (4):
- LOC100192487 (uncharacterized LOC100192487)
- LOC100280777 (uncharacterized LOC100280777)
- LOC100283756 (wax synthase)
- LOC100285318 (wax synthase)
